Phospholipid metabolism in Methanosarcina barkeri MS

Class: Lipid metabolism. Proteins placed by automatic annotation (unreviewed entries).

Member: archaetidylinositol phosphate synthase (EC 2.7.8.39). Genes: MSBRM_0465 (A0A0E3QSD4)
  CDP-2,3-bis-O-(phytanyl)-sn-glycerol + 1D-myo-inositol 3-phosphate = saturated 1-archaetidyl-1D-myo-inositol 3-phosphate + CMP + H(+) [RHEA:36823]
